Polypeptide chain elongation in Leuconostoc citreum KM20

Class: Protein biosynthesis. Proteins placed by automatic annotation (unreviewed entries).

Other members. Genes: efp (LCK_01362, B1N084)
